Organism: Erigeron canadensis
Source: MapMan bin assignment (PLAZA 5.0)

Genes assigned to this bin (1):
- ECA236G4936

MapMan bin: DNA damage response > DNA repair polymerase activities > DNA polymerase (REV1)
Identifier: 14.2.5
Parent bin: DNA damage response > DNA repair polymerase activities
